MapMan bin: Cell wall organisation > cell wall proteins > hydroxyproline-rich glycoprotein activities > arabinogalactan-protein activities > Fasciclin-type arabinogalactan protein (FLA)
Species: Sorghum bicolor
Database: MapMan bin assignment (PLAZA 5.0)
Identifier: 21.4.1.1.3
Parent bin: Cell wall organisation > cell wall proteins > hydroxyproline-rich glycoprotein activities > arabinogalactan-protein activities

Genes assigned to this bin (25):
LOC8071055 LOC8055361 LOC8086431 LOC8066992 LOC8071209 LOC8086132 LOC8081678 LOC8075122 LOC8058887 LOC8155447 LOC8058692 LOC8060418 LOC8083907 LOC8071751 LOC8072549 LOC110432381 LOC8074596 LOC8062047 Sobic.010G118900 Sobic.006G115900 LOC8080825 LOC8069367 LOC8056385 LOC8083281 LOC8071204
